A KEGG organism pathway
Organism: Mucilaginibacter aureus (Prokaryotes > Bacteria > Bacteroidota > Mucilaginibacter)
Genes are placed on KEGG's reference pathway by orthology. The organism may not use every step.
Only part of this genome's gene assignments is listed here.

Genes
secE (ACFGVR_11395): preprotein translocase subunit SecE [K03073]
secG (ACFGVR_02100): preprotein translocase subunit SecG [K03075]
secY (ACFGVR_00400): preprotein translocase subunit SecY [K03076]
ftsY (ACFGVR_10745): fused signal recognition particle receptor [K03110]
yajC (ACFGVR_16565): preprotein translocase subunit YajC [K03210]

The pathway described above: Quorum sensing - Mucilaginibacter aureus
KEGG pathway maue02024
Class: Cellular Processes > Cellular community - prokaryotes

Quorum sensing (QS) is a regulatory system that allows bacteria to share information about cell density and adjust gene expression accordingly. All QS bacteria produce and release chemical signal molecules called autoinducers (AIs) that increase in concentration as a function of cell density. The most commonly studied AIs belong to one of the following three categories: acylated homoserine lactones, also referred to as AI-1, used by Gram-negative bacteria; peptide signals, used by Gram-positive bacteria; and AI-2, used by both Gram-negative and Gram-positive bacteria. QS can be divided into at least 4 steps: production of AIs by the bacterial cell; release of AIs, either actively or passively, into the surrounding environment; recognition of AIs by specific receptors; and leading to changes in gene regulation once they exceed a threshold concentration. The processes controlled by QS include virulence, competence, conjugation, antibiotic production, motility, sporulation, and biofilm formation.
